Organism: Pluralibacter gergoviae. Proteins placed by automatic annotation (unreviewed entries).

Sub-pathway: L-histidine from 5-phospho-alpha-D-ribose 1-diphosphate
Step 1 of 9: ATP phosphoribosyltransferase (EC 2.4.2.17). Genes: hisG (ABW06_02640, A0A089PPH0)
  1-(5-phospho-beta-D-ribosyl)-ATP + diphosphate = 5-phospho-alpha-D-ribose 1-diphosphate + ATP [RHEA:18473]
Step 3 of 9: phosphoribosyl-AMP cyclohydrolase (EC 3.5.4.19); phosphoribosyl-ATP diphosphatase (EC 3.6.1.31). Genes: hisI (ABW06_02675, A0A0J5L8Y7)
  1-(5-phospho-beta-D-ribosyl)-5'-AMP + H2O = 1-(5-phospho-beta-D-ribosyl)-5-[(5-phospho-beta-D-ribosylamino)methylideneamino]imidazole-4-carboxamide [RHEA:20049]
  1-(5-phospho-beta-D-ribosyl)-ATP + H2O = 1-(5-phospho-beta-D-ribosyl)-5'-AMP + diphosphate + H(+) [RHEA:22828]
Step 4 of 9: 1-(5-phosphoribosyl)-5-[(5-phosphoribosylamino)methylideneamino]imidazole-4-carboxamide isomerase (EC 5.3.1.16). Genes: hisA (ABW06_02665, A0A0J5M698)
  1-(5-phospho-beta-D-ribosyl)-5-[(5-phospho-beta-D-ribosylamino)methylideneamino]imidazole-4-carboxamide = 5-[(5-phospho-1-deoxy-D-ribulos-1-ylimino)methylamino]-1-(5-phospho-beta-D-ribosyl)imidazole-4-carboxamide [RHEA:15469]
Step 5 of 9: imidazole glycerol-phosphate synthase (EC 4.3.2.10). Genes: hisF (ABW06_02670, A0A0J5LC72)
  5-[(5-phospho-1-deoxy-D-ribulos-1-ylimino)methylamino]-1-(5-phospho-beta-D-ribosyl)imidazole-4-carboxamide + L-glutamine = D-erythro-1-(imidazol-4-yl)glycerol 3-phosphate + 5-amino-1-(5-phospho-beta-D-ribosyl)imidazole-4-carboxamide + L-glutamate + H(+) [RHEA:24793]
Step 5 of 9: imidazole glycerol-phosphate synthase (EC 4.3.2.10); glutaminase (EC 3.5.1.2). Genes: hisH (ABW06_02660, A0A0F0VZX6)
  5-[(5-phospho-1-deoxy-D-ribulos-1-ylimino)methylamino]-1-(5-phospho-beta-D-ribosyl)imidazole-4-carboxamide + L-glutamine = D-erythro-1-(imidazol-4-yl)glycerol 3-phosphate + 5-amino-1-(5-phospho-beta-D-ribosyl)imidazole-4-carboxamide + L-glutamate + H(+) [RHEA:24793]
  L-glutamine + H2O = L-glutamate + NH4(+) [RHEA:15889]
Step 6 of 9: imidazoleglycerol-phosphate dehydratase (EC 4.2.1.19); histidinol-phosphatase (EC 3.1.3.15). Genes: hisB (ABW06_02655, A0A0J5KIA8)
  D-erythro-1-(imidazol-4-yl)glycerol 3-phosphate = 3-(imidazol-4-yl)-2-oxopropyl phosphate + H2O [RHEA:11040]
  L-histidinol phosphate + H2O = L-histidinol + phosphate [RHEA:14465]
Step 7 of 9: histidinol-phosphate transaminase (EC 2.6.1.9). Genes: hisC (ABW06_02650, A0A0J5L8Y3)
  L-histidinol phosphate + 2-oxoglutarate = 3-(imidazol-4-yl)-2-oxopropyl phosphate + L-glutamate [RHEA:23744]
Step 9 of 9: histidinol dehydrogenase (EC 1.1.1.23). Genes: ABW06_05595 (A0A0J5L6P7), ABW06_05570 (A0A0J5M0S1), hisD (ABW06_02645, A0A0J5Q448)
  L-histidinol + 2 NAD(+) + H2O = L-histidine + 2 NADH + 3 H(+) [RHEA:20641]

Pathway: L-histidine biosynthesis (amino-acid biosynthesis) in Pluralibacter gergoviae.
